Lus10017882.g targets
Linum usitatissimum, PlantRegMap

Method: promoter scan with the factor's binding motif, no further support

Genes with the motif in their promoter (1855):
Lus10024052.g, Lus10005167.g, Lus10027283.g, Lus10021775.g, Lus10005171.g, Lus10025791.g, Lus10003699.g, Lus10007593.g, Lus10037657.g, Lus10034090.g, Lus10039887.g, Lus10012239.g, Lus10023785.g, Lus10007438.g, Lus10020509.g, Lus10008466.g, Lus10038083.g, Lus10037874.g, Lus10000211.g, Lus10030811.g, Lus10015294.g, Lus10039378.g, Lus10013084.g, Lus10003394.g, Lus10041159.g,
Lus10037572.g, Lus10014870.g, Lus10009614.g, Lus10023169.g, Lus10041312.g, Lus10000663.g, Lus10010102.g, Lus10042987.g, Lus10041719.g, Lus10038741.g, Lus10029391.g, Lus10041063.g, Lus10010501.g, Lus10030111.g, Lus10015154.g, Lus10036813.g, Lus10037768.g, Lus10023838.g, Lus10006564.g, Lus10025954.g, Lus10029341.g, Lus10040782.g, Lus10015313.g, Lus10018960.g, Lus10014804.g,
Lus10019183.g, Lus10003037.g, Lus10043206.g, Lus10030970.g, Lus10007338.g, Lus10014581.g, Lus10002194.g, Lus10014448.g, Lus10039957.g, Lus10006379.g, Lus10038831.g, Lus10011134.g, Lus10027504.g, Lus10006212.g, Lus10031946.g, Lus10036900.g, Lus10029563.g, Lus10026792.g, Lus10042524.g, Lus10043021.g, Lus10019135.g, Lus10041317.g, Lus10008348.g, Lus10039506.g, Lus10004697.g,
Lus10029360.g, Lus10008151.g, Lus10035448.g, Lus10023439.g, Lus10039070.g, Lus10031526.g, Lus10019354.g, Lus10022121.g, Lus10031276.g, Lus10010782.g, Lus10037606.g, Lus10001244.g, Lus10001891.g, Lus10019140.g, Lus10020407.g, Lus10001817.g, Lus10020493.g, Lus10025089.g, Lus10022170.g, Lus10011106.g, Lus10016786.g, Lus10003016.g, Lus10041018.g, Lus10014032.g, Lus10031889.g,
Lus10020998.g, Lus10025707.g, Lus10005663.g, Lus10020930.g, Lus10031206.g, Lus10002543.g, Lus10026004.g, Lus10018086.g, Lus10043216.g, Lus10035943.g, Lus10028522.g, Lus10032450.g, Lus10023580.g, Lus10005948.g, Lus10002715.g, Lus10036973.g, Lus10033272.g, Lus10042317.g, Lus10011590.g, Lus10039648.g, Lus10019633.g, Lus10029140.g, Lus10015474.g, Lus10016212.g, Lus10015552.g,
Lus10001329.g, Lus10015512.g, Lus10022821.g, Lus10035521.g, Lus10036964.g, Lus10028586.g, Lus10007185.g, Lus10003962.g, Lus10021420.g, Lus10035756.g, Lus10022162.g, Lus10021530.g, Lus10037694.g, Lus10035914.g, Lus10039740.g, Lus10029915.g, Lus10004133.g, Lus10004550.g, Lus10016663.g, Lus10005754.g, Lus10039050.g, Lus10041813.g, Lus10003442.g, Lus10026062.g, Lus10013964.g,
Lus10015447.g, Lus10023654.g, Lus10005581.g, Lus10038329.g, Lus10008055.g, Lus10018129.g, Lus10042852.g, Lus10021837.g, Lus10009535.g, Lus10013176.g, Lus10019439.g, Lus10040204.g, Lus10017857.g, Lus10011674.g, Lus10017389.g, Lus10038236.g, Lus10040264.g, Lus10003013.g, Lus10004469.g, Lus10025199.g, Lus10018657.g, Lus10026097.g, Lus10019315.g, Lus10040426.g, Lus10023688.g,
Lus10036189.g, Lus10015826.g, Lus10028158.g, Lus10020506.g, Lus10005337.g, Lus10027141.g, Lus10042404.g, Lus10042400.g, Lus10029090.g, Lus10020236.g, Lus10035049.g, Lus10006449.g, Lus10007296.g, Lus10042843.g, Lus10004485.g, Lus10032980.g, Lus10010425.g, Lus10038038.g, Lus10020713.g, Lus10030526.g, Lus10027388.g, Lus10038161.g, Lus10021986.g, Lus10037920.g, Lus10028253.g,
Lus10014205.g, Lus10022710.g, Lus10026429.g, Lus10021248.g, Lus10016554.g, Lus10038656.g, Lus10018678.g, Lus10018106.g, Lus10008917.g, Lus10029783.g, Lus10006360.g, Lus10011412.g, Lus10028879.g, Lus10035865.g, Lus10026988.g, Lus10007515.g, Lus10024820.g, Lus10017839.g, Lus10016703.g, Lus10009387.g, Lus10026507.g, Lus10037610.g, Lus10022871.g, Lus10028533.g, Lus10019687.g,
Lus10025734.g, Lus10033828.g, Lus10031805.g, Lus10020985.g, Lus10002865.g, Lus10018731.g, Lus10021849.g, Lus10009834.g, Lus10021581.g, Lus10004543.g, Lus10033976.g, Lus10036720.g, Lus10029636.g, Lus10017153.g, Lus10001678.g, Lus10002745.g, Lus10031561.g, Lus10023886.g, Lus10043010.g, Lus10008001.g, Lus10043304.g, Lus10008446.g, Lus10002509.g, Lus10024450.g, Lus10018512.g,
Lus10016370.g, Lus10015914.g, Lus10034360.g, Lus10032193.g, Lus10027498.g, Lus10036725.g, Lus10039030.g, Lus10038119.g, Lus10010743.g, Lus10001746.g, Lus10033446.g, Lus10041798.g, Lus10018639.g, Lus10000163.g, Lus10003900.g, Lus10029952.g, Lus10008718.g, Lus10023342.g, Lus10020388.g, Lus10028750.g, Lus10004886.g, Lus10028881.g, Lus10015905.g, Lus10003025.g, Lus10015335.g,
Lus10015993.g, Lus10009036.g, Lus10011616.g, Lus10013023.g, Lus10007799.g, Lus10001026.g, Lus10021462.g, Lus10000319.g, Lus10006843.g, Lus10031450.g, Lus10038189.g, Lus10030666.g, Lus10002014.g, Lus10034791.g, Lus10040947.g, Lus10040082.g, Lus10022016.g, Lus10019279.g, Lus10028107.g, Lus10006587.g, Lus10026061.g, Lus10043195.g, Lus10019163.g, Lus10039795.g, Lus10005710.g,
Lus10038893.g, Lus10021243.g, Lus10009320.g, Lus10020654.g, Lus10011520.g, Lus10041810.g, Lus10011375.g, Lus10041001.g, Lus10010930.g, Lus10017116.g, Lus10005427.g, Lus10037560.g, Lus10004410.g, Lus10043336.g, Lus10043426.g, Lus10037482.g, Lus10012286.g, Lus10008988.g, Lus10022645.g, Lus10021818.g, Lus10039240.g, Lus10025465.g, Lus10038798.g, Lus10010877.g, Lus10033604.g,
Lus10002642.g, Lus10035366.g, Lus10017548.g, Lus10014161.g, Lus10037653.g, Lus10006898.g, Lus10002188.g, Lus10003075.g, Lus10017975.g, Lus10022466.g, Lus10004087.g, Lus10001948.g, Lus10015184.g, Lus10025209.g, Lus10008303.g, Lus10000366.g, Lus10028829.g, Lus10009427.g, Lus10022360.g, Lus10040237.g, Lus10030712.g, Lus10009980.g, Lus10017362.g, Lus10001650.g, Lus10036315.g,
Lus10042134.g, Lus10003351.g, Lus10016800.g, Lus10013037.g, Lus10014983.g, Lus10019491.g, Lus10012804.g, Lus10033838.g, Lus10018093.g, Lus10029892.g, Lus10032898.g, Lus10025688.g, Lus10035068.g, Lus10041054.g, Lus10026589.g, Lus10022711.g, Lus10015971.g, Lus10001584.g, Lus10009801.g, Lus10028185.g, Lus10017881.g, Lus10040265.g, Lus10040109.g, Lus10010636.g, Lus10017535.g,
Lus10035595.g, Lus10009009.g, Lus10032766.g, Lus10001951.g, Lus10031919.g, Lus10038561.g, Lus10038823.g, Lus10022588.g, Lus10005733.g, Lus10017786.g, Lus10001970.g, Lus10005940.g, Lus10014443.g, Lus10031167.g, Lus10027854.g, Lus10037607.g, Lus10011637.g, Lus10021052.g, Lus10034157.g, Lus10005204.g, Lus10008366.g, Lus10001465.g, Lus10005708.g, Lus10041967.g, Lus10040484.g,
Lus10003819.g, Lus10024821.g, Lus10029993.g, Lus10027005.g, Lus10013316.g, Lus10027249.g, Lus10017393.g, Lus10012040.g, Lus10004710.g, Lus10042944.g, Lus10008949.g, Lus10031299.g, Lus10005651.g, Lus10007546.g, Lus10000718.g, Lus10041400.g, Lus10031522.g, Lus10015893.g, Lus10030175.g, Lus10039619.g, Lus10038109.g, Lus10038981.g, Lus10005145.g, Lus10039655.g, Lus10019932.g,
Lus10042879.g, Lus10014782.g, Lus10008028.g, Lus10042653.g, Lus10034518.g, Lus10029309.g, Lus10002053.g, Lus10004234.g, Lus10029072.g, Lus10025282.g, Lus10021817.g, Lus10009991.g, Lus10036201.g, Lus10011155.g, Lus10022021.g, Lus10017045.g, Lus10041250.g, Lus10029726.g, Lus10022220.g, Lus10038990.g, Lus10029635.g, Lus10018904.g, Lus10013608.g, Lus10010833.g, Lus10006770.g,
Lus10018942.g, Lus10035832.g, Lus10011224.g, Lus10030182.g, Lus10011924.g, Lus10032376.g, Lus10034962.g, Lus10024849.g, Lus10002516.g, Lus10004281.g, Lus10027984.g, Lus10014610.g, Lus10003197.g, Lus10022211.g, Lus10037181.g, Lus10042962.g, Lus10019502.g, Lus10003066.g, Lus10015567.g, Lus10007493.g, Lus10000196.g, Lus10019563.g, Lus10025674.g, Lus10022206.g, Lus10026007.g,
Lus10031709.g, Lus10011526.g, Lus10014461.g, Lus10025234.g, Lus10042947.g, Lus10016209.g, Lus10015915.g, Lus10033958.g, Lus10040136.g, Lus10041536.g, Lus10015470.g, Lus10004617.g, Lus10043037.g, Lus10041256.g, Lus10037876.g, Lus10031489.g, Lus10021552.g, Lus10031787.g, Lus10001373.g, Lus10041775.g, Lus10012426.g, Lus10027784.g, Lus10012294.g, Lus10004520.g, Lus10032353.g,
Lus10029114.g, Lus10007447.g, Lus10040230.g, Lus10036619.g, Lus10002856.g, Lus10010884.g, Lus10003443.g, Lus10032959.g, Lus10041696.g, Lus10040618.g, Lus10003106.g, Lus10021520.g, Lus10018627.g, Lus10003193.g, Lus10002395.g, Lus10001567.g, Lus10029525.g, Lus10008859.g, Lus10009077.g, Lus10039066.g, Lus10028329.g, Lus10039511.g, Lus10025192.g, Lus10033226.g, Lus10012154.g,
Lus10033454.g, Lus10019978.g, Lus10029067.g, Lus10042693.g, Lus10038296.g, Lus10008555.g, Lus10018524.g, Lus10001961.g, Lus10000378.g, Lus10043117.g, Lus10021419.g, Lus10035118.g, Lus10016002.g, Lus10034075.g, Lus10032115.g, Lus10016505.g, Lus10009902.g, Lus10015894.g, Lus10022550.g, Lus10012301.g, Lus10005055.g, Lus10029437.g, Lus10010312.g, Lus10020857.g, Lus10013141.g,
Lus10005056.g, Lus10010443.g, Lus10007760.g, Lus10023717.g, Lus10035726.g, Lus10016176.g, Lus10006517.g, Lus10012278.g, Lus10024880.g, Lus10018881.g, Lus10026176.g, Lus10029644.g, Lus10013412.g, Lus10028511.g, Lus10032010.g, Lus10005664.g, Lus10038947.g, Lus10003281.g, Lus10040882.g, Lus10032634.g, Lus10029133.g, Lus10008671.g, Lus10033216.g, Lus10023288.g, Lus10020618.g,
Lus10028751.g, Lus10009779.g, Lus10041343.g, Lus10018082.g, Lus10030357.g, Lus10011124.g, Lus10023098.g, Lus10023021.g, Lus10015232.g, Lus10032227.g, Lus10014076.g, Lus10020223.g, Lus10003893.g, Lus10019039.g, Lus10001322.g, Lus10015980.g, Lus10011601.g, Lus10006435.g, Lus10025953.g, Lus10001992.g, Lus10012993.g, Lus10010229.g, Lus10024844.g, Lus10038842.g, Lus10007602.g,
Lus10009717.g, Lus10016579.g, Lus10011718.g, Lus10012532.g, Lus10016764.g, Lus10030117.g, Lus10030790.g, Lus10041194.g, Lus10043467.g, Lus10005894.g, Lus10038248.g, Lus10034964.g, Lus10022444.g, Lus10022119.g, Lus10004473.g, Lus10032143.g, Lus10024403.g, Lus10041026.g, Lus10014592.g, Lus10000953.g, Lus10005424.g, Lus10037167.g, Lus10020942.g, Lus10020355.g, Lus10041771.g,
Lus10016339.g, Lus10018563.g, Lus10011176.g, Lus10014526.g, Lus10002736.g, Lus10006566.g, Lus10013804.g, Lus10029275.g, Lus10039102.g, Lus10017694.g, Lus10007887.g, Lus10021246.g, Lus10018381.g, Lus10034427.g, Lus10015891.g, Lus10010894.g, Lus10033209.g, Lus10037637.g, Lus10025382.g, Lus10020656.g, Lus10022430.g, Lus10043003.g, Lus10023790.g, Lus10001204.g, Lus10019678.g,
Lus10024108.g, Lus10015136.g, Lus10036426.g, Lus10005774.g, Lus10039863.g, Lus10009934.g, Lus10038647.g, Lus10021890.g, Lus10031932.g, Lus10017020.g, Lus10042726.g, Lus10020539.g, Lus10007656.g, Lus10012535.g, Lus10036534.g, Lus10017121.g, Lus10032732.g, Lus10010520.g, Lus10020540.g, Lus10006629.g, Lus10014827.g, Lus10011797.g, Lus10004150.g, Lus10028752.g, Lus10028933.g,
Lus10019257.g, Lus10041427.g, Lus10009184.g, Lus10001417.g, Lus10034581.g, Lus10021536.g, Lus10004233.g, Lus10041452.g, Lus10005303.g, Lus10008063.g, Lus10039727.g, Lus10038111.g, Lus10020964.g, Lus10026165.g, Lus10030893.g, Lus10016299.g, Lus10031086.g, Lus10007666.g, Lus10015836.g, Lus10021823.g, Lus10030368.g, Lus10019003.g, Lus10021358.g, Lus10016362.g, Lus10030007.g,
Lus10034304.g, Lus10037312.g, Lus10041671.g, Lus10002182.g, Lus10025825.g, Lus10023546.g, Lus10038439.g, Lus10002687.g, Lus10009879.g, Lus10003925.g, Lus10009790.g, Lus10041874.g, Lus10021978.g, Lus10001285.g, Lus10021197.g, Lus10025664.g, Lus10042305.g, Lus10021813.g, Lus10023574.g, Lus10009089.g, Lus10004445.g, Lus10008238.g, Lus10001694.g, Lus10020313.g, Lus10018662.g,
Lus10020018.g, Lus10040727.g, Lus10023413.g, Lus10002515.g, Lus10013093.g, Lus10024753.g, Lus10012727.g, Lus10018802.g, Lus10029245.g, Lus10042178.g, Lus10012546.g, Lus10013021.g, Lus10015943.g, Lus10013483.g, Lus10035661.g, Lus10024235.g, Lus10034820.g, Lus10035984.g, Lus10025671.g, Lus10017370.g, Lus10038531.g, Lus10017547.g, Lus10022638.g, Lus10030622.g, Lus10010141.g,
Lus10031869.g, Lus10012089.g, Lus10031944.g, Lus10012812.g, Lus10003697.g, Lus10037812.g, Lus10018150.g, Lus10016164.g, Lus10018973.g, Lus10025072.g, Lus10037452.g, Lus10043128.g, Lus10012842.g, Lus10034313.g, Lus10019023.g, Lus10014825.g, Lus10023551.g, Lus10043333.g, Lus10018146.g, Lus10017893.g, Lus10018999.g, Lus10018914.g, Lus10031556.g, Lus10011530.g, Lus10014429.g,
Lus10030259.g, Lus10043334.g, Lus10024495.g, Lus10009862.g, Lus10020200.g, Lus10028735.g, Lus10023947.g, Lus10043449.g, Lus10006993.g, Lus10031282.g, Lus10029416.g, Lus10032615.g, Lus10028928.g, Lus10041197.g, Lus10012743.g, Lus10018760.g, Lus10023977.g, Lus10009107.g, Lus10007303.g, Lus10024031.g, Lus10039365.g, Lus10038815.g, Lus10017094.g, Lus10009740.g, Lus10015765.g,
Lus10009799.g, Lus10034202.g, Lus10012421.g, Lus10025928.g, Lus10030516.g, Lus10010187.g, Lus10023679.g, Lus10023852.g, Lus10009281.g, Lus10001813.g, Lus10011075.g, Lus10009140.g, Lus10021801.g, Lus10032863.g, Lus10036333.g, Lus10008231.g, Lus10027304.g, Lus10013094.g, Lus10018266.g, Lus10041308.g, Lus10032331.g, Lus10010151.g, Lus10035271.g, Lus10010637.g, Lus10022046.g,
Lus10001203.g, Lus10012571.g, Lus10020979.g, Lus10023510.g, Lus10008390.g, Lus10001437.g, Lus10041938.g, Lus10022626.g, Lus10010986.g, Lus10019936.g, Lus10002672.g, Lus10006932.g, Lus10024307.g, Lus10036443.g, Lus10041169.g, Lus10014171.g, Lus10020136.g, Lus10032528.g, Lus10027303.g, Lus10011542.g, Lus10007821.g, Lus10023742.g, Lus10015780.g, Lus10002599.g, Lus10013991.g,
Lus10018388.g, Lus10011240.g, Lus10038766.g, Lus10021519.g, Lus10041521.g, Lus10043118.g, Lus10043083.g, Lus10041383.g, Lus10040609.g, Lus10018739.g, Lus10038666.g, Lus10016978.g, Lus10034647.g, Lus10042488.g, Lus10020866.g, Lus10019490.g, Lus10008851.g, Lus10021664.g, Lus10037922.g, Lus10038871.g, Lus10022897.g, Lus10013567.g, Lus10041855.g, Lus10032533.g, Lus10014601.g,
Lus10014628.g, Lus10001428.g, Lus10025706.g, Lus10019872.g, Lus10032686.g, Lus10019364.g, Lus10020262.g, Lus10011154.g, Lus10017582.g, Lus10024872.g, Lus10017703.g, Lus10030106.g, Lus10009450.g, Lus10011046.g, Lus10029762.g, Lus10013441.g, Lus10033803.g, Lus10028379.g, Lus10026272.g, Lus10020328.g, Lus10020591.g, Lus10038152.g, Lus10011104.g, Lus10018067.g, Lus10035837.g,
Lus10034511.g, Lus10000639.g, Lus10039776.g, Lus10014126.g, Lus10028313.g, Lus10032276.g, Lus10013191.g, Lus10017878.g, Lus10007302.g, Lus10008237.g, Lus10011953.g, Lus10040501.g, Lus10005916.g, Lus10032444.g, Lus10032219.g, Lus10034576.g, Lus10017448.g, Lus10012758.g, Lus10025951.g, Lus10003526.g, Lus10040543.g, Lus10036580.g, Lus10023405.g, Lus10003879.g, Lus10020066.g,
Lus10034314.g, Lus10008371.g, Lus10010646.g, Lus10040213.g, Lus10000883.g, Lus10042393.g, Lus10035869.g, Lus10021714.g, Lus10023372.g, Lus10021875.g, Lus10008748.g, Lus10022316.g, Lus10011448.g, Lus10038576.g, Lus10024130.g, Lus10015262.g, Lus10032510.g, Lus10035541.g, Lus10028803.g, Lus10033129.g, Lus10003015.g, Lus10034433.g, Lus10016737.g, Lus10005423.g, Lus10018096.g,
Lus10013210.g, Lus10006894.g, Lus10021291.g, Lus10040238.g, Lus10027424.g, Lus10025772.g, Lus10023575.g, Lus10036692.g, Lus10008550.g, Lus10026887.g, Lus10014254.g, Lus10039320.g, Lus10033230.g, Lus10004158.g, Lus10021590.g, Lus10001005.g, Lus10036022.g, Lus10027896.g, Lus10024383.g, Lus10015618.g, Lus10009040.g, Lus10005885.g, Lus10013733.g, Lus10038646.g, Lus10033247.g,
Lus10020145.g, Lus10028669.g, Lus10020261.g, Lus10002556.g, Lus10016772.g, Lus10035275.g, Lus10018332.g, Lus10042386.g, Lus10014374.g, Lus10000335.g, Lus10037960.g, Lus10010346.g, Lus10011125.g, Lus10004145.g, Lus10037769.g, Lus10019277.g, Lus10032079.g, Lus10037648.g, Lus10004936.g, Lus10032460.g, Lus10028252.g, Lus10000506.g, Lus10007121.g, Lus10032868.g, Lus10014125.g,
Lus10003422.g, Lus10034601.g, Lus10041986.g, Lus10012023.g, Lus10021610.g, Lus10005163.g, Lus10032472.g, Lus10036763.g, Lus10024805.g, Lus10029632.g, Lus10042142.g, Lus10013365.g, Lus10033276.g, Lus10040816.g, Lus10016686.g, Lus10020225.g, Lus10030137.g, Lus10035880.g, Lus10028875.g, Lus10004670.g, Lus10029143.g, Lus10029837.g, Lus10000606.g, Lus10024675.g, Lus10033895.g,
Lus10019434.g, Lus10029152.g, Lus10038177.g, Lus10013215.g, Lus10017520.g, Lus10018847.g, Lus10019283.g, Lus10036407.g, Lus10042588.g, Lus10035568.g, Lus10019192.g, Lus10021232.g, Lus10025673.g, Lus10030932.g, Lus10029046.g, Lus10008716.g, Lus10035615.g, Lus10036226.g, Lus10003804.g, Lus10012709.g, Lus10021812.g, Lus10043276.g, Lus10029847.g, Lus10015439.g, Lus10041165.g,
Lus10027416.g, Lus10003257.g, Lus10010811.g, Lus10032254.g, Lus10003451.g, Lus10040244.g, Lus10037771.g, Lus10005035.g, Lus10030091.g, Lus10043352.g, Lus10016662.g, Lus10002709.g, Lus10001906.g, Lus10033764.g, Lus10031245.g, Lus10020186.g, Lus10006061.g, Lus10005339.g, Lus10007624.g, Lus10036430.g, Lus10017729.g, Lus10002134.g, Lus10031657.g, Lus10040492.g, Lus10010530.g,
Lus10018835.g, Lus10014889.g, Lus10001186.g, Lus10016884.g, Lus10035455.g, Lus10007182.g, Lus10007424.g, Lus10006704.g, Lus10024069.g, Lus10020467.g, Lus10031753.g, Lus10038396.g, Lus10003284.g, Lus10012248.g, Lus10026751.g, Lus10005813.g, Lus10022222.g, Lus10013897.g, Lus10022302.g, Lus10038362.g, Lus10030166.g, Lus10005731.g, Lus10004497.g, Lus10014890.g, Lus10037040.g,
Lus10019963.g, Lus10032151.g, Lus10027121.g, Lus10004363.g, Lus10023635.g, Lus10026711.g, Lus10002906.g, Lus10008699.g, Lus10033065.g, Lus10033161.g, Lus10022288.g, Lus10021583.g, Lus10027820.g, Lus10020532.g, Lus10018645.g, Lus10024358.g, Lus10002465.g, Lus10005912.g, Lus10031817.g, Lus10026430.g, Lus10023494.g, Lus10032611.g, Lus10000854.g, Lus10039846.g, Lus10006078.g,
Lus10023289.g, Lus10012877.g, Lus10025878.g, Lus10004429.g, Lus10015581.g, Lus10042399.g, Lus10025323.g, Lus10039552.g, Lus10042017.g, Lus10040001.g, Lus10030807.g, Lus10024555.g, Lus10025794.g, Lus10018640.g, Lus10007663.g, Lus10036133.g, Lus10010220.g, Lus10007056.g, Lus10026517.g, Lus10001126.g, Lus10001406.g, Lus10006009.g, Lus10032582.g, Lus10029449.g, Lus10013256.g,
Lus10006093.g, Lus10039037.g, Lus10039072.g, Lus10034120.g, Lus10004386.g, Lus10016948.g, Lus10041116.g, Lus10020701.g, Lus10002394.g, Lus10023613.g, Lus10027562.g, Lus10015283.g, Lus10038914.g, Lus10034296.g, Lus10039473.g, Lus10040181.g, Lus10028242.g, Lus10042163.g, Lus10026625.g, Lus10034295.g, Lus10036211.g, Lus10004323.g, Lus10032639.g, Lus10033396.g, Lus10034578.g,
Lus10001670.g, Lus10032377.g, Lus10007228.g, Lus10032443.g, Lus10014711.g, Lus10032033.g, Lus10026280.g, Lus10014296.g, Lus10037928.g, Lus10020037.g, Lus10020699.g, Lus10025441.g, Lus10023758.g, Lus10029304.g, Lus10003335.g, Lus10029279.g, Lus10032359.g, Lus10040851.g, Lus10016599.g, Lus10008085.g, Lus10037493.g, Lus10005670.g, Lus10002423.g, Lus10019655.g, Lus10039338.g,
Lus10012919.g, Lus10031461.g, Lus10004582.g, Lus10019503.g, Lus10028976.g, Lus10039911.g, Lus10000576.g, Lus10018575.g, Lus10003239.g, Lus10020876.g, Lus10029371.g, Lus10026619.g, Lus10012935.g, Lus10029935.g, Lus10028203.g, Lus10009549.g, Lus10027059.g, Lus10036026.g, Lus10013529.g, Lus10017874.g, Lus10013734.g, Lus10001509.g, Lus10034625.g, Lus10031529.g, Lus10016859.g,
Lus10034905.g, Lus10034218.g, Lus10011821.g, Lus10013755.g, Lus10030728.g, Lus10022159.g, Lus10038717.g, Lus10036499.g, Lus10006340.g, Lus10033128.g, Lus10027412.g, Lus10011163.g, Lus10010458.g, Lus10007329.g, Lus10002669.g, Lus10027951.g, Lus10023155.g, Lus10041459.g, Lus10023452.g, Lus10034736.g, Lus10033242.g, Lus10031199.g, Lus10032445.g, Lus10014898.g, Lus10013287.g,
Lus10032417.g, Lus10028271.g, Lus10020222.g, Lus10003596.g, Lus10004081.g, Lus10018338.g, Lus10035772.g, Lus10010977.g, Lus10040991.g, Lus10033644.g, Lus10002882.g, Lus10040465.g, Lus10033232.g, Lus10031743.g, Lus10005286.g, Lus10026196.g, Lus10027727.g, Lus10005623.g, Lus10026790.g, Lus10030968.g, Lus10003668.g, Lus10037585.g, Lus10022391.g, Lus10010096.g, Lus10033938.g,
Lus10024663.g, Lus10022261.g, Lus10043188.g, Lus10021247.g, Lus10022107.g, Lus10010272.g, Lus10043480.g, Lus10026689.g, Lus10001261.g, Lus10031683.g, Lus10008882.g, Lus10001624.g, Lus10017996.g, Lus10038247.g, Lus10024988.g, Lus10040067.g, Lus10003966.g, Lus10004022.g, Lus10009836.g, Lus10033513.g, Lus10016653.g, Lus10031311.g, Lus10007247.g, Lus10024651.g, Lus10026394.g,
Lus10015621.g, Lus10034704.g, Lus10011556.g, Lus10015017.g, Lus10035594.g, Lus10005719.g, Lus10004698.g, Lus10003384.g, Lus10039907.g, Lus10006754.g, Lus10006744.g, Lus10035915.g, Lus10031850.g, Lus10005231.g, Lus10004115.g, Lus10006297.g, Lus10041957.g, Lus10011089.g, Lus10002663.g, Lus10034587.g, Lus10010806.g, Lus10013866.g, Lus10035847.g, Lus10014460.g, Lus10039900.g,
Lus10043107.g, Lus10020958.g, Lus10008482.g, Lus10037588.g, Lus10017452.g, Lus10009411.g, Lus10030444.g, Lus10031879.g, Lus10002763.g, Lus10002925.g, Lus10004259.g, Lus10013137.g, Lus10035969.g, Lus10013684.g, Lus10022343.g, Lus10021448.g, Lus10029206.g, Lus10009953.g, Lus10025871.g, Lus10026822.g, Lus10005041.g, Lus10018242.g, Lus10004982.g, Lus10026868.g, Lus10021271.g,
Lus10010448.g, Lus10035641.g, Lus10000293.g, Lus10009134.g, Lus10023381.g, Lus10034677.g, Lus10034659.g, Lus10029574.g, Lus10013970.g, Lus10024423.g, Lus10027693.g, Lus10015658.g, Lus10008686.g, Lus10008283.g, Lus10001192.g, Lus10021558.g, Lus10020581.g, Lus10035965.g, Lus10039065.g, Lus10007969.g, Lus10021389.g, Lus10007135.g, Lus10024835.g, Lus10007858.g, Lus10009534.g,
Lus10014690.g, Lus10023312.g, Lus10005778.g, Lus10020428.g, Lus10037008.g, Lus10033940.g, Lus10034317.g, Lus10028001.g, Lus10017147.g, Lus10042637.g, Lus10037432.g, Lus10004928.g, Lus10042652.g, Lus10025529.g, Lus10026737.g, Lus10040061.g, Lus10030014.g, Lus10023329.g, Lus10017421.g, Lus10013987.g, Lus10026983.g, Lus10013011.g, Lus10032796.g, Lus10033309.g, Lus10032190.g,
Lus10021874.g, Lus10018186.g, Lus10008060.g, Lus10017781.g, Lus10030380.g, Lus10041723.g, Lus10031695.g, Lus10006522.g, Lus10035672.g, Lus10038941.g, Lus10013604.g, Lus10016994.g, Lus10007102.g, Lus10033186.g, Lus10016242.g, Lus10019761.g, Lus10001700.g, Lus10004501.g, Lus10020358.g, Lus10020354.g, Lus10005924.g, Lus10040944.g, Lus10019369.g, Lus10002643.g, Lus10038417.g,
Lus10041754.g, Lus10029260.g, Lus10005515.g, Lus10001731.g, Lus10024986.g, Lus10023488.g, Lus10039824.g, Lus10007857.g, Lus10032531.g, Lus10004917.g, Lus10042749.g, Lus10031289.g, Lus10018259.g, Lus10027567.g, Lus10034316.g, Lus10012598.g, Lus10034989.g, Lus10040542.g, Lus10029156.g, Lus10017480.g, Lus10003258.g, Lus10041914.g, Lus10015484.g, Lus10006193.g, Lus10040143.g,
Lus10013229.g, Lus10024482.g, Lus10031766.g, Lus10009931.g, Lus10037742.g, Lus10037863.g, Lus10013603.g, Lus10025654.g, Lus10042876.g, Lus10035104.g, Lus10042312.g, Lus10013611.g, Lus10027231.g, Lus10031559.g, Lus10040074.g, Lus10040688.g, Lus10008542.g, Lus10002725.g, Lus10034525.g, Lus10017788.g, Lus10007681.g, Lus10025435.g, Lus10030211.g, Lus10016096.g, Lus10029834.g,
Lus10024989.g, Lus10030938.g, Lus10037870.g, Lus10039229.g, Lus10018177.g, Lus10038117.g, Lus10027490.g, Lus10033393.g, Lus10012872.g, Lus10024860.g, Lus10008836.g, Lus10012117.g, Lus10012814.g, Lus10025593.g, Lus10005274.g, Lus10042919.g, Lus10028834.g, Lus10014356.g, Lus10025806.g, Lus10039612.g, Lus10012293.g, Lus10008173.g, Lus10009339.g, Lus10028890.g, Lus10031288.g,
Lus10018290.g, Lus10015866.g, Lus10029241.g, Lus10010915.g, Lus10032942.g, Lus10011728.g, Lus10033853.g, Lus10024246.g, Lus10022594.g, Lus10005550.g, Lus10024384.g, Lus10029656.g, Lus10006749.g, Lus10018638.g, Lus10030628.g, Lus10001370.g, Lus10039097.g, Lus10010301.g, Lus10013152.g, Lus10029445.g, Lus10028348.g, Lus10035487.g, Lus10032515.g, Lus10031663.g, Lus10013250.g,
Lus10029887.g, Lus10005281.g, Lus10010825.g, Lus10009723.g, Lus10006885.g, Lus10010273.g, Lus10010979.g, Lus10006702.g, Lus10027177.g, Lus10042645.g, Lus10012811.g, Lus10014621.g, Lus10024642.g, Lus10030739.g, Lus10037590.g, Lus10011990.g, Lus10004885.g, Lus10032365.g, Lus10016371.g, Lus10030667.g, Lus10010699.g, Lus10033763.g, Lus10020616.g, Lus10038328.g, Lus10014417.g,
Lus10011249.g, Lus10015784.g, Lus10002481.g, Lus10005080.g, Lus10039146.g, Lus10032161.g, Lus10038297.g, Lus10017798.g, Lus10026261.g, Lus10016742.g, Lus10038164.g, Lus10009588.g, Lus10037231.g, Lus10032722.g, Lus10002454.g, Lus10013200.g, Lus10000783.g, Lus10018348.g, Lus10030906.g, Lus10030269.g, Lus10034521.g, Lus10017312.g, Lus10027406.g, Lus10039888.g, Lus10035150.g,
Lus10009227.g, Lus10002940.g, Lus10016100.g, Lus10004335.g, Lus10033339.g, Lus10031298.g, Lus10040898.g, Lus10034708.g, Lus10011825.g, Lus10032521.g, Lus10007517.g, Lus10031515.g, Lus10013745.g, Lus10022271.g, Lus10038214.g, Lus10009376.g, Lus10022480.g, Lus10008909.g, Lus10038989.g, Lus10020051.g, Lus10018602.g, Lus10031151.g, Lus10005865.g, Lus10031775.g, Lus10015551.g,
Lus10023065.g, Lus10027630.g, Lus10016102.g, Lus10020456.g, Lus10016664.g, Lus10025789.g, Lus10010526.g, Lus10016258.g, Lus10024808.g, Lus10035339.g, Lus10030279.g, Lus10009770.g, Lus10029353.g, Lus10007358.g, Lus10031952.g, Lus10027122.g, Lus10010378.g, Lus10003763.g, Lus10025128.g, Lus10004625.g, Lus10032692.g, Lus10013284.g, Lus10014487.g, Lus10015944.g, Lus10030029.g,
Lus10001947.g, Lus10027236.g, Lus10038958.g, Lus10009323.g, Lus10042847.g, Lus10034658.g, Lus10005360.g, Lus10009296.g, Lus10017222.g, Lus10029686.g, Lus10035845.g, Lus10013619.g, Lus10002133.g, Lus10001656.g, Lus10018930.g, Lus10022431.g, Lus10011625.g, Lus10020183.g, Lus10020151.g, Lus10030690.g, Lus10019117.g, Lus10033680.g, Lus10021723.g, Lus10014540.g, Lus10034335.g,
Lus10030090.g, Lus10018145.g, Lus10024097.g, Lus10006374.g, Lus10015502.g, Lus10004597.g, Lus10005866.g, Lus10011153.g, Lus10009788.g, Lus10023368.g, Lus10030810.g, Lus10017977.g, Lus10041475.g, Lus10022210.g, Lus10034703.g, Lus10010349.g, Lus10020675.g, Lus10021902.g, Lus10023864.g, Lus10041515.g, Lus10024191.g, Lus10015882.g, Lus10002641.g, Lus10005116.g, Lus10033394.g,
Lus10022299.g, Lus10022964.g, Lus10042673.g, Lus10027162.g, Lus10001591.g, Lus10026736.g, Lus10037692.g, Lus10000341.g, Lus10022671.g, Lus10002841.g, Lus10013022.g, Lus10014445.g, Lus10002387.g, Lus10035893.g, Lus10034082.g, Lus10035834.g, Lus10025002.g, Lus10040827.g, Lus10042840.g, Lus10042342.g, Lus10019602.g, Lus10042429.g, Lus10018588.g, Lus10032447.g, Lus10033414.g,
Lus10035873.g, Lus10018948.g, Lus10032545.g, Lus10020633.g, Lus10018882.g, Lus10010555.g, Lus10043402.g, Lus10009683.g, Lus10027566.g, Lus10022757.g, Lus10032069.g, Lus10022557.g, Lus10021396.g, Lus10031966.g, Lus10030961.g, Lus10042719.g, Lus10034267.g, Lus10032189.g, Lus10030451.g, Lus10025257.g, Lus10026266.g, Lus10024924.g, Lus10031716.g, Lus10008148.g, Lus10018373.g,
Lus10012728.g, Lus10020269.g, Lus10038355.g, Lus10021738.g, Lus10004804.g, Lus10019665.g, Lus10002541.g, Lus10007355.g, Lus10017610.g, Lus10039878.g, Lus10012329.g, Lus10011320.g, Lus10034596.g, Lus10022221.g, Lus10001836.g, Lus10022497.g, Lus10038998.g, Lus10024507.g, Lus10029125.g, Lus10028841.g, Lus10042338.g, Lus10040912.g, Lus10014947.g, Lus10010442.g, Lus10043199.g,
Lus10034460.g, Lus10005582.g, Lus10011490.g, Lus10021340.g, Lus10014672.g, Lus10017307.g, Lus10022788.g, Lus10013536.g, Lus10023085.g, Lus10031571.g, Lus10032428.g, Lus10039164.g, Lus10013088.g, Lus10006685.g, Lus10029104.g, Lus10010919.g, Lus10039806.g, Lus10036842.g, Lus10000975.g, Lus10007981.g, Lus10039563.g, Lus10009944.g, Lus10022254.g, Lus10021302.g, Lus10008823.g,
Lus10004891.g, Lus10025848.g, Lus10012122.g, Lus10030517.g, Lus10040050.g, Lus10043052.g, Lus10002626.g, Lus10029142.g, Lus10009464.g, Lus10034618.g, Lus10020783.g, Lus10015692.g, Lus10040263.g, Lus10040311.g, Lus10036222.g, Lus10033594.g, Lus10018513.g, Lus10000728.g, Lus10030272.g, Lus10006341.g, Lus10034420.g, Lus10009939.g, Lus10011111.g, Lus10020323.g, Lus10031937.g,
Lus10009537.g, Lus10025018.g, Lus10033659.g, Lus10038761.g, Lus10039509.g, Lus10024840.g, Lus10007952.g, Lus10010781.g, Lus10007864.g, Lus10043165.g, Lus10006882.g, Lus10032741.g, Lus10021771.g, Lus10038375.g, Lus10002690.g, Lus10010907.g, Lus10034006.g, Lus10005499.g, Lus10039675.g, Lus10034640.g, Lus10006771.g, Lus10042647.g, Lus10023367.g, Lus10008351.g, Lus10030911.g,
Lus10018167.g, Lus10015459.g, Lus10042415.g, Lus10030208.g, Lus10034019.g, Lus10039700.g, Lus10014059.g, Lus10012151.g, Lus10032405.g, Lus10037186.g, Lus10029831.g, Lus10002777.g, Lus10009979.g, Lus10003780.g, Lus10042013.g, Lus10042810.g, Lus10026341.g, Lus10000451.g, Lus10011522.g, Lus10016066.g, Lus10025656.g, Lus10011635.g, Lus10013149.g, Lus10011561.g, Lus10039927.g,
Lus10035584.g, Lus10013374.g, Lus10041149.g, Lus10005381.g, Lus10001000.g
